MapMan bin: Carbohydrate metabolism > gluconeogenesis
Species: Punica granatum
Database: MapMan bin assignment (PLAZA 5.0)
Identifier: 3.10
Parent bin: Carbohydrate metabolism
Child terms with annotated genes: Carbohydrate metabolism > gluconeogenesis > phosphoenolpyruvate carboxykinase (1); Carbohydrate metabolism > gluconeogenesis > pyruvate orthophosphate dikinase activity (3); Carbohydrate metabolism > gluconeogenesis > cytosolic fructose-1,6-bisphosphatase (1)

Carbohydrate metabolism > gluconeogenesis > phosphoenolpyruvate carboxykinase (1):
PGR031G0521

Carbohydrate metabolism > gluconeogenesis > pyruvate orthophosphate dikinase activity (3):
- PGR004G0955
- PGR031G3666
- PGR004G0287

Carbohydrate metabolism > gluconeogenesis > cytosolic fructose-1,6-bisphosphatase (1):
- PGR042G1910
